Organism: Olea europaea
Source: MapMan bin assignment (PLAZA 5.0)

Isopropylmalate isomerase heterodimer (3):
Oeu040710.1 Oeu047732.1 Oeu061871.1

3-isopropylmalate dehydrogenase (1):
Oeu055805.1

MapMan bin: Amino acid metabolism > biosynthesis > pyruvate family > pyruvate-derived amino acids > leucine
Identifier: 4.1.3.2.5
Parent bin: Amino acid metabolism > biosynthesis > pyruvate family > pyruvate-derived amino acids
Child terms with annotated genes: Amino acid metabolism > biosynthesis > pyruvate family > pyruvate-derived amino acids > leucine > isopropylmalate isomerase heterodimer (3); Amino acid metabolism > biosynthesis > pyruvate family > pyruvate-derived amino acids > leucine > 3-isopropylmalate dehydrogenase (1)
